Organism: Cecembia rubra. Proteins placed by automatic annotation (unreviewed entries).

Sub-pathway: nicotinate D-ribonucleotide from nicotinate
Step 1 of 1: nicotinate phosphoribosyltransferase (EC 6.3.4.21). Genes: CLV48_101532 (A0A2P8EDQ0)
  5-phospho-alpha-D-ribose 1-diphosphate + nicotinate + ATP + H2O = nicotinate beta-D-ribonucleotide + ADP + phosphate + diphosphate [RHEA:36163]

Sub-pathway: quinolinate from L-kynurenine
Step 1 of 3: kynurenine 3-monooxygenase (EC 1.14.13.9). Genes: kmo (CLV48_11514, A0A2P8DTC1)
  L-kynurenine + NADPH + O2 + H(+) = 3-hydroxy-L-kynurenine + NADP(+) + H2O [RHEA:20545]
Step 2 of 3: kynureninase (EC 3.7.1.3). Genes: kynU (CLV48_11515, A0A2P8DTB9)
  3-hydroxy-L-kynurenine + H2O = 3-hydroxyanthranilate + L-alanine + H(+) [RHEA:25143]
  L-kynurenine + H2O = anthranilate + L-alanine + H(+) [RHEA:16813]
Step 3 of 3: 3-hydroxyanthranilate 3,4-dioxygenase (EC 1.13.11.6). Genes: nbaC (CLV48_12110, A0A2P8DK48)
  3-hydroxyanthranilate + O2 = (2Z,4Z)-2-amino-3-carboxymuconate 6-semialdehyde [RHEA:17953]

Sub-pathway: quinolinate from iminoaspartate
Step 1 of 1: quinolinate synthase (EC 2.5.1.72). Genes: nadA (CLV48_101724, A0A2P8EE88)
  iminosuccinate + dihydroxyacetone phosphate = quinolinate + phosphate + 2 H2O + H(+) [RHEA:25888]

Sub-pathway: nicotinate D-ribonucleotide from quinolinate
Step 1 of 1: nicotinate-nucleotide diphosphorylase (carboxylating) (EC 2.4.2.19). Genes: CLV48_11542 (A0A2P8DTE4)
  nicotinate beta-D-ribonucleotide + CO2 + diphosphate = quinolinate + 5-phospho-alpha-D-ribose 1-diphosphate + 2 H(+) [RHEA:12733]

Sub-pathway: deamido-NAD(+) from nicotinate D-ribonucleotide
Step 1 of 1: nicotinate-nucleotide adenylyltransferase (EC 2.7.7.18). Genes: nadD (CLV48_103217, A0A2P8E887)
  nicotinate beta-D-ribonucleotide + ATP + H(+) = deamido-NAD(+) + diphosphate [RHEA:22860]

Sub-pathway: NAD(+) from deamido-NAD(+) (L-Gln route)
Step 1 of 1: NAD(+) synthase (glutamine-hydrolyzing) (EC 6.3.5.1). Genes: nadE (CLV48_11649, A0A2P8DRM5)
  deamido-NAD(+) + L-glutamine + ATP + H2O = L-glutamate + AMP + diphosphate + NAD(+) + H(+) [RHEA:24384]

Pathway: NAD(+) biosynthesis (cofactor biosynthesis) in Cecembia rubra.
